TCA cycle in Pseudidiomarina andamanensis W-5T

Genome GCF_009734345.1 (Gammaproteobacteria); 15 of 16 orthologous groups present.

- GltA, Citrate synthase (COG0372; EC 2.3.3.16): D3795_RS03875 (WP_156266415.1, 374 aa), D3795_RS04205 (WP_156266527.1, 426 aa)
  oxaloacetate + acetyl-CoA + H2O = citrate + CoA + H(+)
- AcnA, Aconitase A (COG1048; EC 4.2.1.3): D3795_RS03870 (WP_156266413.1, 864 aa), D3795_RS04340 (WP_156266575.1, 893 aa)
  citrate = D-threo-isocitrate
- AcnB, Aconitase B (COG1049; EC 4.2.1.3): D3795_RS10855 (WP_156268666.1, 862 aa)
  citrate = D-threo-isocitrate
- IcdM, Isocitrate dehydrogenase (COG2838; EC 1.1.1.42): D3795_RS04760 (WP_156266708.1, 741 aa)
  D-threo-isocitrate + NADP(+) = 2-oxoglutarate + CO2 + NADPH
- LeuB, Isocitrate dehydrogenase (COG0473; EC 1.1.1.42): D3795_RS02165 (WP_156265953.1, 334 aa)
  D-threo-isocitrate + NADP(+) = 2-oxoglutarate + CO2 + NADPH
- SucA, 2-oxoglutarate dehydrogenase complex, dehydrogenase (E1) component (COG0567; EC 1.2.4.2): D3795_RS04180 (WP_156266519.1, 935 aa)
  N(6)-[(R)-lipoyl]-L-lysyl-[protein] + 2-oxoglutarate + H(+) = N(6)-[(R)-S(8)-succinyldihydrolipoyl]-L-lysyl-[protein] + CO2
- SucD, Succinyl-CoA synthetase, alpha subunit (COG0074; EC 6.2.1.5): D3795_RS04165 (WP_092854519.1, 290 aa)
  succinate + ATP + CoA = succinyl-CoA + ADP + phosphate
- SucC, Succinyl-CoA synthetase, beta subunit (COG0045; EC 6.2.1.5): D3795_RS04170 (WP_156266515.1, 388 aa)
  succinate + ATP + CoA = succinyl-CoA + ADP + phosphate
- SdhA, Succinate dehydrogenase, flavoprotein subunit (COG1053; EC 1.3.5.1): D3795_RS04190 (WP_156266523.1, 588 aa)
  a quinone + succinate = fumarate + a quinol
- SdhB/FrdB, Succinate dehydrogenase, Fe-S protein subunit (COG0479; EC 1.3.5.1): D3795_RS04185 (WP_156266521.1, 239 aa)
  a quinone + succinate = fumarate + a quinol
- TtdA, Fumarate hydratase class I, N-terminal domain (COG1951; EC 4.2.1.2): D3795_RS04865 (WP_156266746.1, 503 aa)
  (S)-malate = fumarate + H2O
- FumA, Fumarate hydratase class I, C-terminal domain (COG1838; EC 4.2.1.2): D3795_RS04865 (WP_156266746.1, 503 aa)
  (S)-malate = fumarate + H2O
- FumC, Fumarase hydratase, class II (COG0114; EC 4.2.1.2): D3795_RS01275 (WP_156265803.1, 461 aa)
  (S)-malate = fumarate + H2O
- Mdh, Malate dehydrogenase (COG0039; EC 1.1.1.37): D3795_RS10905 (WP_156268685.1, 310 aa)
  (S)-malate + NAD(+) = oxaloacetate + NADH + H(+)
- AllD, Malate dehydrogenase (COG2055; EC 1.1.1.37): D3795_RS05925 (WP_156267046.1, 359 aa)
  (S)-malate + NAD(+) = oxaloacetate + NADH + H(+)
Not found in this genome: Icd (COG0538)
